NAD(+) biosynthesis in Pseudomonas xionganensis

Class: Cofactor biosynthesis. Proteins placed by automatic annotation (unreviewed entries).

Sub-pathway: deamido-NAD(+) from nicotinate D-ribonucleotide
Step 1 of 1: nicotinate-nucleotide adenylyltransferase (EC 2.7.7.18). Genes: nadD (GJV18_15860, A0A6I4KXI9)
  nicotinate beta-D-ribonucleotide + ATP + H(+) = deamido-NAD(+) + diphosphate [RHEA:22860]

Sub-pathway: NAD(+) from deamido-NAD(+) (ammonia route)
Step 1 of 1: NAD(+) synthase (EC 6.3.1.5). Genes: nadE (GJV18_07880, A0A6I4KS84)
  deamido-NAD(+) + NH4(+) + ATP = AMP + diphosphate + NAD(+) + H(+) [RHEA:21188]

Sub-pathway: iminoaspartate from L-aspartate (oxidase route)
Step 1 of 1: L-aspartate oxidase (EC 1.4.3.16). Genes: nadB (GJV18_14245, A0A6I4KWM5)
  L-aspartate + O2 = iminosuccinate + H2O2 [RHEA:25876]

Sub-pathway: quinolinate from iminoaspartate
Step 1 of 1: quinolinate synthase (EC 2.5.1.72). Genes: nadA (GJV18_08395, A0A6I4KXV7)
  iminosuccinate + dihydroxyacetone phosphate = quinolinate + phosphate + 2 H2O + H(+) [RHEA:25888]

Not placed at a step:
Other members. Genes: GJV18_15535 (A0A6I4L0W4)
